Reactions with no subsystem in Saccharomyces cerevisiae S288C (part 2 of 21)
Subsystem of ecYeastGEM_batch (ecModels, model), a genome-scale metabolic model of Saccharomyces cerevisiae S288C. It holds 4361 reactions and 1138 genes.

234. ethyl hexanoate transport, mitochondrial (reversible)
   ethyl hexanoate [cytoplasm] -> ethyl hexanoate [mitochondrion]
   Note: NOTES: added for FA ester pathways (PR #190)

235. alcohol acyltransferase (hexanoyl-CoA) (reversible) (arm)
   CoA + ethyl hexanoate -> pmet_r_4629_REV  (mitochondrion)
   Genes: EHT1 or EEB1

236. alcohol acyltransferase (hexanoyl-CoA) (reversible) (No1)
   3.242e-07 prot_P38295 [cytoplasm] + pmet_r_4629_REV [mitochondrion] -> ethanol [mitochondrion] + hexanoyl-CoA [mitochondrion]
   Genes: EHT1

237. alcohol acyltransferase (octanoyl-CoA) (arm)
   ethanol + octanoyl-CoA -> pmet_r_4630  (mitochondrion)
   Genes: EHT1 or EEB1

238. alcohol acyltransferase (octanoyl-CoA) (No1)
   3.7037e-05 prot_P38295 [cytoplasm] + pmet_r_4630 [mitochondrion] -> CoA [mitochondrion] + ethyl octanoate [mitochondrion]
   Genes: EHT1

239. ethyl octanoate transport, mitochondrial
   ethyl octanoate [mitochondrion] -> ethyl octanoate [cytoplasm]
   Note: NOTES: added for FA ester pathways (PR #190)

240. ethyl octanoate transport
   ethyl octanoate [cytoplasm] -> ethyl octanoate [extracellular]
   Note: NOTES: added for FA ester pathways (PR #190)

241. ethyl octanoate transport (reversible)
   ethyl octanoate [extracellular] -> ethyl octanoate [cytoplasm]
   Note: NOTES: added for FA ester pathways (PR #190)

242. ethyl octanoate transport, mitochondrial (reversible)
   ethyl octanoate [cytoplasm] -> ethyl octanoate [mitochondrion]
   Note: NOTES: added for FA ester pathways (PR #190)

243. alcohol acyltransferase (octanoyl-CoA) (reversible) (arm)
   CoA + ethyl octanoate -> pmet_r_4630_REV  (mitochondrion)
   Genes: EHT1 or EEB1

244. alcohol acyltransferase (octanoyl-CoA) (reversible) (No1)
   3.242e-07 prot_P38295 [cytoplasm] + pmet_r_4630_REV [mitochondrion] -> ethanol [mitochondrion] + octanoyl-CoA [mitochondrion]
   Genes: EHT1

245. alcohol acyltransferase (butyryl-CoA) (arm)
   ethanol + butanoyl-CoA -> pmet_r_4631  (mitochondrion)
   Genes: EHT1 or EEB1

246. alcohol acyltransferase (butyryl-CoA) (No1)
   3.7037e-05 prot_P38295 [cytoplasm] + pmet_r_4631 [mitochondrion] -> CoA [mitochondrion] + ethyl butanoate [mitochondrion]
   Genes: EHT1

247. ethyl butanoate transport, mitochondrial
   ethyl butanoate [mitochondrion] -> ethyl butanoate [cytoplasm]
   Note: NOTES: added for FA ester pathways (PR #190)

248. ethyl butanoate transport
   ethyl butanoate [cytoplasm] -> ethyl butanoate [extracellular]
   Note: NOTES: added for FA ester pathways (PR #190)

249. ethyl butanoate transport (reversible)
   ethyl butanoate [extracellular] -> ethyl butanoate [cytoplasm]
   Note: NOTES: added for FA ester pathways (PR #190)

250. ethyl butanoate transport, mitochondrial (reversible)
   ethyl butanoate [cytoplasm] -> ethyl butanoate [mitochondrion]
   Note: NOTES: added for FA ester pathways (PR #190)

251. alcohol acyltransferase (butyryl-CoA) (reversible) (arm)
   CoA + ethyl butanoate -> pmet_r_4631_REV  (mitochondrion)
   Genes: EHT1 or EEB1

252. alcohol acyltransferase (butyryl-CoA) (reversible) (No1)
   3.242e-07 prot_P38295 [cytoplasm] + pmet_r_4631_REV [mitochondrion] -> ethanol [mitochondrion] + butanoyl-CoA [mitochondrion]
   Genes: EHT1

253. alcohol acyltransferase (decanoyl-CoA) (arm)
   ethanol + decanoyl-CoA -> pmet_r_4633  (mitochondrion)
   Genes: EHT1 or EEB1

254. alcohol acyltransferase (decanoyl-CoA) (No1)
   3.7037e-05 prot_P38295 [cytoplasm] + pmet_r_4633 [mitochondrion] -> CoA [mitochondrion] + ethyl decanoate [mitochondrion]
   Genes: EHT1

255. ethyl decanoate transport, mitochondrial
   ethyl decanoate [mitochondrion] -> ethyl decanoate [cytoplasm]
   Note: NOTES: added for FA ester pathways (PR #190)

256. ethyl decanoate transport
   ethyl decanoate [cytoplasm] -> ethyl decanoate [extracellular]
   Note: NOTES: added for FA ester pathways (PR #190)

257. alcohol acyltransferase (decanoyl-CoA) (reversible) (arm)
   CoA + ethyl decanoate -> pmet_r_4633_REV  (mitochondrion)
   Genes: EHT1 or EEB1

258. alcohol acyltransferase (decanoyl-CoA) (reversible) (No1)
   3.242e-07 prot_P38295 [cytoplasm] + pmet_r_4633_REV [mitochondrion] -> ethanol [mitochondrion] + decanoyl-CoA [mitochondrion]
   Genes: EHT1

259. mitochondrial ethanol O-acetyltransferase (No1)
   acetyl-CoA [mitochondrion] + ethanol [mitochondrion] + 1.1574e-05 prot_P53208 [cytoplasm] -> CoA [mitochondrion] + ethyl acetate [mitochondrion]
   Genes: EAT1

260. ethyl acetate transport, mitochondrial
   ethyl acetate [mitochondrion] -> ethyl acetate [cytoplasm]
   Note: NOTES: added for FA ester pathways (PR #190)

261. decanoyl-CoA transport, mitochondrial (reversible)
   decanoyl-CoA [mitochondrion] -> decanoyl-CoA [peroxisome]
   Note: NOTES: added for FA ester pathways (PR #190)

262. decanoyl-CoA transport, mitochondrial
   decanoyl-CoA [peroxisome] -> decanoyl-CoA [mitochondrion]
   Note: NOTES: added for FA ester pathways (PR #190)

263. alcohol acyltransferase (decanoyl-CoA) (reversible) (No2)
   3.242e-07 prot_Q02891 [cytoplasm] + pmet_r_4633_REV [mitochondrion] -> ethanol [mitochondrion] + decanoyl-CoA [mitochondrion]
   Genes: EEB1

264. alcohol acyltransferase (decanoyl-CoA) (No2)
   3.7037e-05 prot_Q02891 [cytoplasm] + pmet_r_4633 [mitochondrion] -> CoA [mitochondrion] + ethyl decanoate [mitochondrion]
   Genes: EEB1

265. butyryl-CoA transport, mitochondrial (reversible)
   butanoyl-CoA [mitochondrion] -> butanoyl-CoA [peroxisome]
   Note: NOTES: added for FA ester pathways (PR #190)

266. butyryl-CoA transport, mitochondrial
   butanoyl-CoA [peroxisome] -> butanoyl-CoA [mitochondrion]
   Note: NOTES: added for FA ester pathways (PR #190)

267. alcohol acyltransferase (butyryl-CoA) (reversible) (No2)
   3.242e-07 prot_Q02891 [cytoplasm] + pmet_r_4631_REV [mitochondrion] -> ethanol [mitochondrion] + butanoyl-CoA [mitochondrion]
   Genes: EEB1

268. alcohol acyltransferase (butyryl-CoA) (No2)
   3.7037e-05 prot_Q02891 [cytoplasm] + pmet_r_4631 [mitochondrion] -> CoA [mitochondrion] + ethyl butanoate [mitochondrion]
   Genes: EEB1

269. octanoyl-CoA transport, mitochondrial (reversible)
   octanoyl-CoA [mitochondrion] -> octanoyl-CoA [peroxisome]
   Note: NOTES: added for FA ester pathways (PR #190)

270. octanoyl-CoA transport, mitochondrial
   octanoyl-CoA [peroxisome] -> octanoyl-CoA [mitochondrion]
   Note: NOTES: added for FA ester pathways (PR #190)

271. alcohol acyltransferase (octanoyl-CoA) (reversible) (No2)
   3.242e-07 prot_Q02891 [cytoplasm] + pmet_r_4630_REV [mitochondrion] -> ethanol [mitochondrion] + octanoyl-CoA [mitochondrion]
   Genes: EEB1

272. alcohol acyltransferase (octanoyl-CoA) (No2)
   3.7037e-05 prot_Q02891 [cytoplasm] + pmet_r_4630 [mitochondrion] -> CoA [mitochondrion] + ethyl octanoate [mitochondrion]
   Genes: EEB1

273. hexanoyl-CoA transport, mitochondrial (reversible)
   hexanoyl-CoA [mitochondrion] -> hexanoyl-CoA [peroxisome]
   Note: NOTES: added for FA ester pathways (PR #190)

274. hexanoyl-CoA transport, mitochondrial
   hexanoyl-CoA [peroxisome] -> hexanoyl-CoA [mitochondrion]
   Note: NOTES: added for FA ester pathways (PR #190)

275. alcohol acyltransferase (hexanoyl-CoA) (reversible) (No2)
   3.242e-07 prot_Q02891 [cytoplasm] + pmet_r_4629_REV [mitochondrion] -> ethanol [mitochondrion] + hexanoyl-CoA [mitochondrion]
   Genes: EEB1

276. alcohol acyltransferase (hexanoyl-CoA) (No2)
   pmet_r_4629 [mitochondrion] + 3.7037e-05 prot_Q02891 [cytoplasm] -> CoA [mitochondrion] + ethyl hexanoate [mitochondrion]
   Genes: EEB1

277. alcohol acyltransferase (propionyl-CoA) (reversible) (No2)
   3.242e-07 prot_Q02891 [cytoplasm] + pmet_r_4680_REV [mitochondrion] -> ethanol [mitochondrion] + propionyl-CoA [mitochondrion]
   Genes: EEB1

278. alcohol acyltransferase (propionyl-CoA) (No2)
   3.7037e-05 prot_Q02891 [cytoplasm] + pmet_r_4680 [mitochondrion] -> CoA [mitochondrion] + ethyl propionate [mitochondrion]
   Genes: EEB1

279. taurine dioxygenase (No1)
   2-oxoglutarate + oxygen + taurine + 4.1459e-06 prot_Q12358 -> aminoacetaldehyde + CO2 + H+ + succinate + sulphite  (cytoplasm)
   Genes: JLP1

280. succinate transport
   phosphate [mitochondrion] + succinate [cytoplasm] -> phosphate [cytoplasm] + succinate [mitochondrion]
   Genes: DIC1

281. fumarate reductase (reversible) (No1)
   FAD [mitochondrion] + H+ [mitochondrion] + succinate [mitochondrion] + 1.8038e-05 prot_P32614 [cytoplasm] -> FADH2 [mitochondrion] + fumarate [mitochondrion]
   Genes: FRD1

282. succinate-fumarate transport
   fumarate [mitochondrion] + succinate [cytoplasm] -> fumarate [cytoplasm] + succinate [mitochondrion]
   Genes: SFC1

283. formate transport (reversible)
   fumarate [cytoplasm] -> fumarate [extracellular]

284. formate transport
   fumarate [extracellular] -> fumarate [cytoplasm]

285. soluble fumarate reductase (No1)
   FADH2 + fumarate + 1.8038e-05 prot_P32614 -> FAD + H+ + succinate  (cytoplasm)
   Genes: FRD1

286. succinate transport (reversible)
   succinate [cytoplasm] -> succinate [extracellular]

287. succinate transport
   succinate [extracellular] -> succinate [cytoplasm]

288. soluble fumarate reductase (reversible) (No1)
   FAD + H+ + succinate + 1.8038e-05 prot_P32614 -> FADH2 + fumarate  (cytoplasm)
   Genes: FRD1

289. fumarate reductase (FMN) (No1)
   FMNH2 + fumarate + 1.8038e-05 prot_P32614 -> FMN + H+ + succinate  (cytoplasm)
   Genes: FRD1

290. FMN reductase (No1)
   FMN + 2 H+ + NADH + 1.4775e-05 prot_Q07923 -> FMNH2 + NAD  (cytoplasm)
   Genes: LOT6

291. FMNH2-dependent alkanesulfonate monooxygenase, EC 1.14.14.5
   FMNH2 + oxygen + 2-hydroxyethane-1-sulfonate -> FMN + glycolaldehyde + 2 H+ + H2O + sulphite  (cytoplasm)
   Note: NOTES: added after the Biolog update (PR #149); rhea:29715;2-hydroxyethane-1-sulfonate_S Source | model.S(601,3793) curated (PR #222)

292. FMN reductase (No1)
   FMN + 2 H+ + NADPH + 4.0026e-07 prot_Q07923 -> FMNH2 + NADP(+)  (cytoplasm)
   Genes: LOT6

293. ethylnitronate:oxygen 2-oxidoreductase (nitrite-forming) (No1)
   FMNH2 + oxygen + Ethylnitronate + 4.8733e-06 prot_P47177 -> acetaldehyde + FMN + 2 H+ + H2O + Nitrite  (cytoplasm)
   Genes: YJR149W

294. acetaldehyde transport (reversible)
   acetaldehyde [cytoplasm] -> acetaldehyde [mitochondrion]

295. acetaldehyde transport
   acetaldehyde [mitochondrion] -> acetaldehyde [cytoplasm]

296. acetaldehyde transport (reversible)
   acetaldehyde [cytoplasm] -> acetaldehyde [extracellular]

297. acetaldehyde transport
   acetaldehyde [extracellular] -> acetaldehyde [cytoplasm]

298. ethylnitronate:oxygen 2-oxidoreductase (nitrite-forming) (reversible) (No1)
   acetaldehyde + FMN + 2 H+ + H2O + Nitrite + 4.3403e-08 prot_P47177 -> FMNH2 + oxygen + Ethylnitronate  (cytoplasm)
   Genes: YJR149W

299. riboflavin-5-phosphate phosphohydrolase (No1)
   FMN + H2O + 2.9899e-07 prot_P52290 -> phosphate + riboflavin  (cytoplasm)
   Genes: DIA3

300. riboflavin transport
   riboflavin [cytoplasm] -> riboflavin [mitochondrion]

301. cofactor pseudoreaction
   0.00019 CoA + 1e-05 FAD + 0.00265 NAD + 0.00015 NADH + 0.00057 NADP(+) + 0.0027 NADPH + 0.00099 riboflavin + 1.2e-06 TDP + 6.34e-05 THF + 1e-06 heme a -> cofactor  (cytoplasm)
   Note: NOTES:added for BiomassUpdate (PR #174)

302. riboflavin-5-phosphate phosphohydrolase (reversible) (No1)
   phosphate + riboflavin + 2.9899e-07 prot_P52290 -> FMN + H2O  (cytoplasm)
   Genes: DIA3

303. fumarate reductase (FMN) (reversible) (No1)
   FMN + H+ + succinate + 1.8038e-05 prot_P32614 -> FMNH2 + fumarate  (cytoplasm)
   Genes: FRD1

304. (R)-2,3-Dihydroxy-3-methylbutanoate:NADP+ oxidoreductase (isomerizing), EC 1.1.1.86
   NADP(+) + (R)-2,3-dihydroxy-3-methylbutanoate -> H+ + NADPH + 3-hydroxy-3-methyl-2-oxobutanoate  (cytoplasm)
   Note: NOTES: metabolites observed in metabolomics data (PR #156)

305. (R)-2,3-Dihydroxy-3-methylbutanoate:NADP+ oxidoreductase (isomerizing) (reversible), EC 1.1.1.86
   H+ + NADPH + 3-hydroxy-3-methyl-2-oxobutanoate -> NADP(+) + (R)-2,3-dihydroxy-3-methylbutanoate  (cytoplasm)
   Note: NOTES: metabolites observed in metabolomics data (PR #156)

306. (R)-2,3-dihydroxy-3-methylbutanoate:NADP+ oxidoreductase (isomerizing), EC 1.1.1.383, 1.1.1.86
   NADP(+) + (R)-2,3-dihydroxy-3-methylbutanoate -> H+ + NADPH + (2S)-2-acetolactate  (cytoplasm)
   Note: NOTES: metabolites observed in metabolomics data (PR #156)

307. (R)-2,3-dihydroxy-3-methylbutanoate:NADP+ oxidoreductase (isomerizing) (reversible), EC 1.1.1.383, 1.1.1.86
   H+ + NADPH + (2S)-2-acetolactate -> NADP(+) + (R)-2,3-dihydroxy-3-methylbutanoate  (cytoplasm)
   Note: NOTES: metabolites observed in metabolomics data (PR #156)

308. Xylitol:NADP+ 4-oxidoreductase (L-xylulose-forming) (reversible), EC 1.1.1.10
   NADP(+) + xylitol -> H+ + NADPH + L-xylulose  (cytoplasm)
   Note: NOTES: added after the Biolog update (PR #149); rhea:17025;D-arabinose_C Source

309. Xylitol:NADP+ 4-oxidoreductase (L-xylulose-forming), EC 1.1.1.10
   H+ + NADPH + L-xylulose -> NADP(+) + xylitol  (cytoplasm)
   Note: NOTES: added after the Biolog update (PR #149); rhea:17025;D-arabinose_C Source

310. D-arabinose 1-dehydrogenase (NADP) (No1)
   D-arabinose + NADP(+) + 1.1871e-07 prot_P38115 -> D-arabinono-1,4-lactone + H+ + NADPH  (cytoplasm)
   Genes: ARA1

311. D-arabinono-1,4-lactone oxidase (No1)
   D-arabinono-1,4-lactone + oxygen + 1.3291e-05 prot_P54783 -> dehydro-D-arabinono-1,4-lactone + H+ + hydrogen peroxide  (cytoplasm)
   Genes: ALO1

312. Benzil reductase ((S)-benzoin forming) IRC24 (EC 1.1.1.320) (Increased recombination centers protein 24) (No1)
   NADP(+) + (S)-benzoin + 0.00010101 prot_P40580 -> H+ + NADPH + benzil  (cytoplasm)
   Genes: IRC24

313. Benzil reductase ((S)-benzoin forming) IRC24 (EC 1.1.1.320) (Increased recombination centers protein 24) (reversible) (No1)
   H+ + NADPH + benzil + 0.00025961 prot_P40580 -> NADP(+) + (S)-benzoin  (cytoplasm)
   Genes: IRC24

314. Pyridoxine:NADP+ 4-oxidoreductase (No1)
   NADP(+) + pyridoxine + 2.3304e-08 prot_Q06494 -> H+ + NADPH + pyridoxal  (cytoplasm)
   Genes: YPR127W

315. pyridoxal kinase (No1)
   ATP + pyridoxal + 2.1204e-06 prot_P53727 -> ADP + H+ + pyridoxal 5'-phosphate  (cytoplasm)
   Genes: BUD17

316. D-ribose 5-phosphate,D-glyceraldehyde 3-phosphate pyridoxal 5-phosphate-lyase (glutamine-hydrolyzing) (reversible) (arm)
   H+ + 3 H2O + L-glutamate + phosphate + pyridoxal 5'-phosphate -> pmet_r_4211_REV  (cytoplasm)
   Genes: SNO3 or SNO2

317. D-ribose 5-phosphate,D-glyceraldehyde 3-phosphate pyridoxal 5-phosphate-lyase (glutamine-hydrolyzing) (reversible) (No1)
   4.4452e-08 prot_P43544 + pmet_r_4211_REV -> glyceraldehyde 3-phosphate + L-glutamine + aldehydo-D-ribose 5-phosphate  (cytoplasm)
   Genes: SNO3

318. D-ribose 5-phosphate,D-glyceraldehyde 3-phosphate pyridoxal 5-phosphate-lyase (glutamine-hydrolyzing) (arm)
   glyceraldehyde 3-phosphate + L-glutamine + aldehydo-D-ribose 5-phosphate -> pmet_r_4211  (cytoplasm)
   Genes: SNO3 or SNO2

319. D-ribose 5-phosphate,D-glyceraldehyde 3-phosphate pyridoxal 5-phosphate-lyase (glutamine-hydrolyzing) (No1)
   4.4452e-08 prot_P43544 + pmet_r_4211 -> H+ + 3 H2O + L-glutamate + phosphate + pyridoxal 5'-phosphate  (cytoplasm)
   Genes: SNO3

320. D-ribulose 5-phosphate,D-glyceraldehyde 3-phosphate pyridoxal 5-phosphate-lyase (reversible) (arm)
   H+ + 3 H2O + L-glutamate + phosphate + pyridoxal 5'-phosphate -> pmet_r_4212_REV  (cytoplasm)
   Genes: SNZ3 or SNZ2

321. D-ribulose 5-phosphate,D-glyceraldehyde 3-phosphate pyridoxal 5-phosphate-lyase (reversible) (No1)
   0.0021872 prot_P43545 + pmet_r_4212_REV -> D-ribulose 5-phosphate + glyceraldehyde 3-phosphate + L-glutamine  (cytoplasm)
   Genes: SNZ3

322. D-ribulose 5-phosphate,D-glyceraldehyde 3-phosphate pyridoxal 5-phosphate-lyase (arm)
   D-ribulose 5-phosphate + glyceraldehyde 3-phosphate + L-glutamine -> pmet_r_4212  (cytoplasm)
   Genes: SNZ3 or SNZ2

323. D-ribulose 5-phosphate,D-glyceraldehyde 3-phosphate pyridoxal 5-phosphate-lyase (No1)
   pmet_r_4212 + 0.0021872 prot_P43545 -> H+ + 3 H2O + L-glutamate + phosphate + pyridoxal 5'-phosphate  (cytoplasm)
   Genes: SNZ3

324. L-Alanine:2-oxoglutarate aminotransferase (reversible) (No1)
   L-glutamate + pyruvate + 3.215e-05 prot_P52892 -> 2-oxoglutarate + L-alanine  (cytoplasm)
   Genes: ALT2

325. L-Alanine:2-oxoglutarate aminotransferase (No1)
   2-oxoglutarate + L-alanine + 4.5612e-05 prot_P52892 -> L-glutamate + pyruvate  (cytoplasm)
   Genes: ALT2

326. pyruvate transport
   H+ [cytoplasm] + pyruvate [cytoplasm] -> H+ [mitochondrion] + pyruvate [mitochondrion]
   Genes: (MPC1 and MPC3) or (MPC1 and MPC2)

327. D-lactate/pyruvate antiport
   (R)-lactate [cytoplasm] + pyruvate [mitochondrion] -> (R)-lactate [mitochondrion] + pyruvate [cytoplasm]

328. D-lactate/pyruvate antiport (reversible)
   (R)-lactate [mitochondrion] + pyruvate [cytoplasm] -> (R)-lactate [cytoplasm] + pyruvate [mitochondrion]

329. D-lactate transport
   (R)-lactate [cytoplasm] + H+ [cytoplasm] -> (R)-lactate [mitochondrion] + H+ [mitochondrion]

330. D-lactate transport (reversible)
   (R)-lactate [cytoplasm] + H+ [cytoplasm] -> (R)-lactate [extracellular] + H+ [extracellular]
   Genes: JEN1

331. D-lactate transport
   (R)-lactate [extracellular] + H+ [extracellular] -> (R)-lactate [cytoplasm] + H+ [cytoplasm]
   Genes: JEN1

332. (R)-lactate hydro-lyase (arm)
   (R)-lactate + H+ -> pmet_r_4236  (cytoplasm)
   Genes: HSP31 or SNO4 or HSP33 or HSP32

333. (R)-lactate hydro-lyase (No1)
   pmet_r_4236 + 0.00022222 prot_Q04432 -> H2O + methylglyoxal  (cytoplasm)
   Genes: HSP31

334. (R)-lactate hydro-lyase (reversible) (arm)
   H2O + methylglyoxal -> pmet_r_4236_REV  (cytoplasm)
   Genes: HSP31 or SNO4 or HSP33 or HSP32

335. (R)-lactate hydro-lyase (reversible) (No1)
   0.00022222 prot_Q04432 + pmet_r_4236_REV -> (R)-lactate + H+  (cytoplasm)
   Genes: HSP31

336. (R)-lactate hydro-lyase (reversible) (No2)
   0.00022222 prot_Q04902 + pmet_r_4236_REV -> (R)-lactate + H+  (cytoplasm)
   Genes: SNO4

337. (R)-lactate hydro-lyase (reversible) (No3)
   0.00022222 prot_Q08914 + pmet_r_4236_REV -> (R)-lactate + H+  (cytoplasm)
   Genes: HSP33

338. (R)-lactate hydro-lyase (reversible) (No4)
   0.00022222 prot_Q08992 + pmet_r_4236_REV -> (R)-lactate + H+  (cytoplasm)
   Genes: HSP32

339. (R)-lactate hydro-lyase (No2)
   pmet_r_4236 + 0.00022222 prot_Q04902 -> H2O + methylglyoxal  (cytoplasm)
   Genes: SNO4

340. (R)-lactate hydro-lyase (No3)
   pmet_r_4236 + 0.00022222 prot_Q08914 -> H2O + methylglyoxal  (cytoplasm)
   Genes: HSP33

341. (R)-lactate hydro-lyase (No4)
   pmet_r_4236 + 0.00022222 prot_Q08992 -> H2O + methylglyoxal  (cytoplasm)
   Genes: HSP32

342. pyruvate:pyruvate acetaldehydetransferase (decarboxylating); (S)-2-acetolactate pyruvate-lyase (carboxylating), EC 2.2.1.6
   H+ + 2 pyruvate -> CO2 + (2S)-2-acetolactate  (cytoplasm)
   Note: NOTES: metabolites observed in metabolomics data (PR #156)

343. pyruvate transport (reversible)
   H+ [cytoplasm] + pyruvate [cytoplasm] -> H+ [extracellular] + pyruvate [extracellular]
   Genes: JEN1

344. pyruvate transport
   H+ [extracellular] + pyruvate [extracellular] -> H+ [cytoplasm] + pyruvate [cytoplasm]
   Genes: JEN1

345. 4-hydroxy-4-methyl-2-oxoglutarate pyruvate-lyase (pyruvate-forming) (reversible) (No1)
   2 pyruvate + 0.010064 prot_P40011 -> 4-hydroxy-4-methyl-2-oxoglutarate  (cytoplasm)
   Genes: YER010C

346. 4-hydroxy-4-methyl-2-oxoglutarate pyruvate-lyase (pyruvate-forming) (No1)
   4-hydroxy-4-methyl-2-oxoglutarate + 0.010064 prot_P40011 -> 2 pyruvate  (cytoplasm)
   Genes: YER010C

347. Deaminated glutathione amidase (dGSH amidase) (EC 3.5.1.-) (Nitrilase homolog 1) (reversible) (No1)
   2-oxoglutarate + L-cysteinylglycine + 1.634e-06 prot_P47016 -> H2O + N-(4-oxoglutarate)-L-cysteinylglycine  (cytoplasm)
   Genes: NIT2

348. Deaminated glutathione amidase (dGSH amidase) (EC 3.5.1.-) (Nitrilase homolog 1) (No1)
   H2O + N-(4-oxoglutarate)-L-cysteinylglycine + 1.634e-06 prot_P47016 -> 2-oxoglutarate + L-cysteinylglycine  (cytoplasm)
   Genes: NIT2

349. Monoamide of a dicarboxylic acid amidohydrolase (reversible) (No1)
   2-oxoglutarate + ammonium + 1.634e-06 prot_P49954 -> H2O + 2-Oxoglutaramate  (cytoplasm)
   Genes: NIT3

350. Monoamide of a dicarboxylic acid amidohydrolase (No1)
   H2O + 2-Oxoglutaramate + 1.5873e-05 prot_P49954 -> 2-oxoglutarate + ammonium  (cytoplasm)
   Genes: NIT3

351. L-cysteinylglycine transport
   H+ [cytoplasm] + L-cysteinylglycine [cytoplasm] -> H+ [mitochondrion] + L-cysteinylglycine [mitochondrion]
   Note: NOTES: added after Gapfilling (PR #185); seed:rxn05529; unknown transporter

352. L-cysteinylglycine transport (reversible)
   H+ [mitochondrion] + L-cysteinylglycine [mitochondrion] -> H+ [cytoplasm] + L-cysteinylglycine [cytoplasm]
   Note: NOTES: added after Gapfilling (PR #185); seed:rxn05529; unknown transporter

353. L-cysteinylglycine dipeptidase (No1)
   H2O + L-cysteinylglycine + 8.3417e-09 prot_P43616 -> L-cysteine + L-glycine  (cytoplasm)
   Genes: DUG1

354. thiazole phosphate synthesis (xylulose 5-phosphate)
   D-xylulose 5-phosphate + H+ + L-cysteine + L-glycine + O-acetyl-L-homoserine -> 4-methyl-5-(2-phosphonooxyethyl)thiazole + acetate + ammonium + CO2 + gamma-aminobutyrate + 3 H2O + pyruvate  (cytoplasm)

355. L-cystine transport (reversible)
   H+ [cytoplasm] + L-cysteine [cytoplasm] -> H+ [extracellular] + L-cysteine [extracellular]
   Genes: BAP2 or TAT1 or AGP1 or BAP3 or GNP1 or GAP1 or TAT2

356. L-cystine transport
   H+ [extracellular] + L-cysteine [extracellular] -> H+ [cytoplasm] + L-cysteine [cytoplasm]
   Genes: BAP2 or TAT1 or AGP1 or BAP3 or GNP1 or GAP1 or TAT2

357. L-cysteinylglycine dipeptidase (reversible) (No1)
   L-cysteine + L-glycine + 8.3417e-09 prot_P43616 -> H2O + L-cysteinylglycine  (cytoplasm)
   Genes: DUG1

358. Thiamine thiazole synthase (Thiazole biosynthetic enzyme)
   L-glycine + NAD + Sulfur donor -> 3 H2O + nicotinamide + ADP-5-ethyl-4-methylthiazole-2-carboxylate  (cytoplasm)
   Genes: THI4
   Note: NOTES: added after new annotation (PR #142) | MetaNetX ID curated (PR #220)

359. nicotinamide diffusion
   nicotinamide [cytoplasm] -> nicotinamide [nucleus]

360. nicotinamide diffusion (reversible)
   nicotinamide [nucleus] -> nicotinamide [cytoplasm]

361. Thiamine thiazole synthase (Thiazole biosynthetic enzyme) (reversible)
   3 H2O + nicotinamide + ADP-5-ethyl-4-methylthiazole-2-carboxylate -> L-glycine + NAD + Sulfur donor  (cytoplasm)
   Genes: THI4
   Note: NOTES: added after new annotation (PR #142) | MetaNetX ID curated (PR #220)

362. Glycine transport (vacuole)
   H+ [cytoplasm] + L-glycine [cytoplasm] -> H+ [vacuole] + L-glycine [vacuole]
   Note: NOTES: added after the Biolog update (PR #149); rhea:28899;L-glycine_N Source

363. glycine transport (reversible)
   H+ [cytoplasm] + L-glycine [cytoplasm] -> H+ [extracellular] + L-glycine [extracellular]
   Genes: AGP1 or GAP1 or TAT2 or PUT4 or DIP5

364. glycine transport
   H+ [extracellular] + L-glycine [extracellular] -> H+ [cytoplasm] + L-glycine [cytoplasm]
   Genes: AGP1 or GAP1 or TAT2 or PUT4 or DIP5

365. Cys-Gly metallodipeptidase DUG1 (EC 3.4.13.-) (Deficient in utilization of glutathione protein 1) (GSH degradosomal complex subunit DUG1) (reversible) (No1)
   L-glycine + S-Substituted L-cysteine + 8.3417e-09 prot_P43616 -> H2O + R-S-Cysteinylglycine  (cytoplasm)
   Genes: DUG1

366. Cys-Gly metallodipeptidase DUG1 (EC 3.4.13.-) (Deficient in utilization of glutathione protein 1) (GSH degradosomal complex subunit DUG1) (No1)
   H2O + R-S-Cysteinylglycine + 8.3417e-09 prot_P43616 -> L-glycine + S-Substituted L-cysteine  (cytoplasm)
   Genes: DUG1

367. D-aminoacyl-tRNA deacylase (DTD) (EC 3.1.1.96) (D-tyrosyl-tRNA(Tyr) deacylase) (Gly-tRNA(Ala) deacylase) (EC 3.1.1.-) (reversible) (No1)
   H+ + L-glycine + tRNA(Ala) + 2.8374e-07 prot_Q07648 -> H2O + Glycyl-tRNA(Ala)  (cytoplasm)
   Genes: DTD1

368. D-aminoacyl-tRNA deacylase (DTD) (EC 3.1.1.96) (D-tyrosyl-tRNA(Tyr) deacylase) (Gly-tRNA(Ala) deacylase) (EC 3.1.1.-) (No1)
   H2O + Glycyl-tRNA(Ala) + 2.8374e-07 prot_Q07648 -> H+ + L-glycine + tRNA(Ala)  (cytoplasm)
   Genes: DTD1

369. nicotinamide N-methyltransferase (No1)
   nicotinamide + S-adenosyl-L-methionine + 3.9683e-05 prot_Q05874 -> 1-methylnicotinamide + S-adenosyl-L-homocysteine  (cytoplasm)
   Genes: NNT1

370. S-adenosyl-L-homocysteine transport
   S-adenosyl-L-homocysteine [cytoplasm] -> S-adenosyl-L-homocysteine [mitochondrion]

371. S-adenosyl-L-homocysteine transport (reversible)
   S-adenosyl-L-homocysteine [mitochondrion] -> S-adenosyl-L-homocysteine [cytoplasm]

372. S-adenosyl-L-homocysteine transport, cytoplasm-ER membrane
   S-adenosyl-L-homocysteine [cytoplasm] -> S-adenosyl-L-homocysteine [endoplasmic reticulum membrane]

373. S-adenosyl-L-homocysteine transport, cytoplasm-ER membrane (reversible)
   S-adenosyl-L-homocysteine [endoplasmic reticulum membrane] -> S-adenosyl-L-homocysteine [cytoplasm]

374. Cytochrome c lysine N-methyltransferase 1 (EC 2.1.1.59) (reversible) (No1)
   H+ + S-adenosyl-L-homocysteine + [cytochrome c]-N6-methyl-L-lysine + 1.4686 prot_P38818 -> S-adenosyl-L-methionine + [cytochrome c]-L-lysine  (cytoplasm)
   Genes: CTM1

375. S-adenosyl-L-methionine transport
   S-adenosyl-L-methionine [cytoplasm] -> S-adenosyl-L-methionine [mitochondrion]
   Genes: PET8

376. S-adenosyl-L-methionine transport (reversible)
   S-adenosyl-L-methionine [mitochondrion] -> S-adenosyl-L-methionine [cytoplasm]
   Genes: PET8

377. cholestenol delta-isomerase, lumped reaction
   oxygen + S-adenosyl-L-methionine + zymosterol -> ergosta-5,7,22,24(28)-tetraen-3beta-ol + H+ + 2 H2O + S-adenosyl-L-homocysteine  (cytoplasm)

378. ergosta-5,6,22,24,(28)-tetraen-3beta-ol transport
   ergosta-5,7,22,24(28)-tetraen-3beta-ol [cytoplasm] -> ergosta-5,7,22,24(28)-tetraen-3beta-ol [endoplasmic reticulum]

379. ergosta-5,6,22,24,(28)-tetraen-3beta-ol transport (reversible)
   ergosta-5,7,22,24(28)-tetraen-3beta-ol [endoplasmic reticulum] -> ergosta-5,7,22,24(28)-tetraen-3beta-ol [cytoplasm]

380. ergosta-5,7,22,24(28)-tetraen-3beta-ol transport (reversible)
   ergosta-5,7,22,24(28)-tetraen-3beta-ol [cytoplasm] -> ergosta-5,7,22,24(28)-tetraen-3beta-ol [extracellular]

381. ergosta-5,7,22,24(28)-tetraen-3beta-ol transport
   ergosta-5,7,22,24(28)-tetraen-3beta-ol [extracellular] -> ergosta-5,7,22,24(28)-tetraen-3beta-ol [cytoplasm]

382. S-Adenosyl-L-methionine:protein-C-terminal-S-farnesyl-L-cysteine O-methyltransferase (reversible) (No1)
   S-adenosyl-L-homocysteine + Protein C-terminal S-farnesyl-L-cysteine methyl ester + 0.0006132 prot_P32584 -> S-adenosyl-L-methionine + Protein C-terminal S-farnesyl-L-cysteine  (cytoplasm)
   Genes: STE14

383. S-adenosyl-L-methionine transport, cytoplasm-ER membrane
   S-adenosyl-L-methionine [cytoplasm] -> S-adenosyl-L-methionine [endoplasmic reticulum membrane]

384. S-adenosyl-L-methionine transport, cytoplasm-ER membrane (reversible)
   S-adenosyl-L-methionine [endoplasmic reticulum membrane] -> S-adenosyl-L-methionine [cytoplasm]

385. S-adenosyl-L-methionine transport
   S-adenosyl-L-methionine [cytoplasm] -> S-adenosyl-L-methionine [nucleus]
   Note: NOTES: added after Gapfilling (PR #185); seed:rxn09784;unknown transporter

386. S-adenosyl-L-methionine transport (reversible)
   S-adenosyl-L-methionine [nucleus] -> S-adenosyl-L-methionine [cytoplasm]
   Note: NOTES: added after Gapfilling (PR #185); seed:rxn09784;unknown transporter

387. 3-isopropylmalate 3-methyltransferase (No1)
   (2R,3S)-3-isopropylmalate + S-adenosyl-L-methionine + 3.9683e-05 prot_P32643 -> 3-hydroxy-2-isopropyl-4-methoxy-4-oxobutanoate + S-adenosyl-L-homocysteine  (cytoplasm)
   Genes: TMT1

388. S-adenosyl-L-methionine:carnosine N-methyltransferase (reversible) (No1)
   H+ + S-adenosyl-L-homocysteine + anserine + 0.0035613 prot_P53934 -> S-adenosyl-L-methionine + carnosine  (cytoplasm)
   Genes: YNL092W

389. diphthine synthase (No1)
   2-(3-amino-3-carboxypropyl)-L-histidine + S-adenosyl-L-methionine + 3.9683e-05 prot_P32469 -> 2-[3-carboxy-3-(methylammonio)propyl]-L-histidine + H+ + S-adenosyl-L-homocysteine  (cytoplasm)
   Genes: DPH5

390. hnRNP arginine N-methyltransferase (No1)
   L-histidine + S-adenosyl-L-methionine + 3.9683e-05 prot_P38074 -> H+ + N(pros)-methyl-L-histidine + S-adenosyl-L-homocysteine  (cytoplasm)
   Genes: HMT1

391. trans-aconitate 3-methyltransferase (No1)
   S-adenosyl-L-methionine + trans-aconitate + 3.9683e-05 prot_P32643 -> (2E)-3-(methoxycarbonyl)pent-2-enedioic acid + S-adenosyl-L-homocysteine  (cytoplasm)
   Genes: TMT1

392. Cytochrome c lysine N-methyltransferase 1 (EC 2.1.1.59) (No1)
   S-adenosyl-L-methionine + [cytochrome c]-L-lysine + 1.4686 prot_P38818 -> H+ + S-adenosyl-L-homocysteine + [cytochrome c]-N6-methyl-L-lysine  (cytoplasm)
   Genes: CTM1

393. S-Adenosyl-L-methionine:protein-C-terminal-S-farnesyl-L-cysteine O-methyltransferase (No1)
   S-adenosyl-L-methionine + Protein C-terminal S-farnesyl-L-cysteine + 0.00022222 prot_P32584 -> S-adenosyl-L-homocysteine + Protein C-terminal S-farnesyl-L-cysteine methyl ester  (cytoplasm)
   Genes: STE14

394. S-adenosyl-L-methionine:carnosine N-methyltransferase (No1)
   S-adenosyl-L-methionine + carnosine + 0.0035613 prot_P53934 -> H+ + S-adenosyl-L-homocysteine + anserine  (cytoplasm)
   Genes: YNL092W

395. S-Adenosyl-L-methionine:histone-L-lysine N6-methyltransferase (arm)
   S-adenosyl-L-methionine + L-lysine-[histone] -> pmet_r_4193  (nucleus)
   Genes: SET1 or DOT1 or SET2

396. S-Adenosyl-L-methionine:histone-L-lysine N6-methyltransferase (No1)
   pmet_r_4193 [nucleus] + 0.0073099 prot_P38827 [cytoplasm] -> H+ [nucleus] + S-adenosyl-L-homocysteine [nucleus] + N6-methyl-L-lysine-[histone] [nucleus]
   Genes: SET1

397. S-Adenosyl-L-methionine:histone-L-lysine N6-methyltransferase (reversible) (arm)
   H+ + S-adenosyl-L-homocysteine + N6-methyl-L-lysine-[histone] -> pmet_r_4193_REV  (nucleus)
   Genes: SET1 or DOT1 or SET2

398. S-Adenosyl-L-methionine:histone-L-lysine N6-methyltransferase (reversible) (No1)
   0.0073099 prot_P38827 [cytoplasm] + pmet_r_4193_REV [nucleus] -> S-adenosyl-L-methionine [nucleus] + L-lysine-[histone] [nucleus]
   Genes: SET1

399. S-Adenosyl-L-methionine:histone-L-lysine N6-methyltransferase (reversible) (No2)
   0.0073099 prot_Q04089 [cytoplasm] + pmet_r_4193_REV [nucleus] -> S-adenosyl-L-methionine [nucleus] + L-lysine-[histone] [nucleus]
   Genes: DOT1

400. S-Adenosyl-L-methionine:histone-L-lysine N6-methyltransferase (reversible) (No3)
   0.0073099 prot_P46995 [cytoplasm] + pmet_r_4193_REV [nucleus] -> S-adenosyl-L-methionine [nucleus] + L-lysine-[histone] [nucleus]
   Genes: SET2

401. S-Adenosyl-L-methionine:histone-L-lysine N6-methyltransferase (No2)
   pmet_r_4193 [nucleus] + 0.0073099 prot_Q04089 [cytoplasm] -> H+ [nucleus] + S-adenosyl-L-homocysteine [nucleus] + N6-methyl-L-lysine-[histone] [nucleus]
   Genes: DOT1

402. S-Adenosyl-L-methionine:histone-L-lysine N6-methyltransferase (No3)
   pmet_r_4193 [nucleus] + 0.0073099 prot_P46995 [cytoplasm] -> H+ [nucleus] + S-adenosyl-L-homocysteine [nucleus] + N6-methyl-L-lysine-[histone] [nucleus]
   Genes: SET2

403. protein N6-(octanoyl)lysine:sulfur sulfurtransferase (No1)
   2 S-adenosyl-L-methionine [mitochondrion] + Protein N6-(octanoyl)lysine [mitochondrion] + 2 Sulfur donor [mitochondrion] + 2.0261e-06 prot_P32875 [cytoplasm] -> 2 L-methionine [mitochondrion] + Protein N6-(lipoyl)lysine [mitochondrion] + 2 5'-Deoxyadenosine [mitochondrion]
   Genes: LIP5

404. methionine transport
   L-methionine [mitochondrion] -> L-methionine [cytoplasm]
   Genes: GNP1

405. protein N6-(octanoyl)lysine:sulfur sulfurtransferase (reversible) (No1)
   2 L-methionine [mitochondrion] + Protein N6-(lipoyl)lysine [mitochondrion] + 2 5'-Deoxyadenosine [mitochondrion] + 2.0261e-06 prot_P32875 [cytoplasm] -> 2 S-adenosyl-L-methionine [mitochondrion] + Protein N6-(octanoyl)lysine [mitochondrion] + 2 Sulfur donor [mitochondrion]
   Genes: LIP5

406. octanoyl-[acp]:sulfur sulfurtransferase (No1)
   octanoyl-ACP [mitochondrion] + 2 S-adenosyl-L-methionine [mitochondrion] + 2 Sulfur donor [mitochondrion] + 2.0261e-06 prot_P32875 [cytoplasm] -> 2 L-methionine [mitochondrion] + Lipoyl-[acp] [mitochondrion] + 2 5'-Deoxyadenosine [mitochondrion]
   Genes: LIP5

407. octanoyl-[acp]:sulfur sulfurtransferase (reversible) (No1)
   2 L-methionine [mitochondrion] + Lipoyl-[acp] [mitochondrion] + 2 5'-Deoxyadenosine [mitochondrion] + 2.0261e-06 prot_P32875 [cytoplasm] -> octanoyl-ACP [mitochondrion] + 2 S-adenosyl-L-methionine [mitochondrion] + 2 Sulfur donor [mitochondrion]
   Genes: LIP5

408. octanoyl-[acp]:protein N6-octanoyltransferase (No1)
   octanoyl-ACP [mitochondrion] + Apoprotein [mitochondrion] + 0.0013889 prot_Q06005 [cytoplasm] -> ACP1 [mitochondrion] + Protein N6-(octanoyl)lysine [mitochondrion]
   Genes: LIP2

409. octanoyl-[acp]:protein N6-octanoyltransferase (reversible) (No1)
   ACP1 [mitochondrion] + Protein N6-(octanoyl)lysine [mitochondrion] + 0.0013889 prot_Q06005 [cytoplasm] -> octanoyl-ACP [mitochondrion] + Apoprotein [mitochondrion]
   Genes: LIP2

410. lipoyl-[acp]:protein N6-lipoyltransferase (No1)
   Apoprotein [mitochondrion] + Lipoyl-[acp] [mitochondrion] + 0.0013889 prot_Q06005 [cytoplasm] -> ACP1 [mitochondrion] + Protein N6-(lipoyl)lysine [mitochondrion]
   Genes: LIP2

411. lipoyl-[acp]:protein N6-lipoyltransferase (reversible) (No1)
   ACP1 [mitochondrion] + Protein N6-(lipoyl)lysine [mitochondrion] + 0.0013889 prot_Q06005 [cytoplasm] -> Apoprotein [mitochondrion] + Lipoyl-[acp] [mitochondrion]
   Genes: LIP2

412. Deaminated glutathione amidase (dGSH amidase) (EC 3.5.1.-) (Nitrilase homolog 1) (reversible) (No1)
   2-oxoglutarate [mitochondrion] + L-cysteinylglycine [mitochondrion] + 1.634e-06 prot_P47016 [cytoplasm] -> H2O [mitochondrion] + N-(4-oxoglutarate)-L-cysteinylglycine [mitochondrion]
   Genes: NIT2

413. Deaminated glutathione amidase (dGSH amidase) (EC 3.5.1.-) (Nitrilase homolog 1) (No1)
   H2O [mitochondrion] + N-(4-oxoglutarate)-L-cysteinylglycine [mitochondrion] + 1.634e-06 prot_P47016 [cytoplasm] -> 2-oxoglutarate [mitochondrion] + L-cysteinylglycine [mitochondrion]
   Genes: NIT2

414. L-alanine transport (reversible)
   H+ [cytoplasm] + L-alanine [cytoplasm] -> H+ [extracellular] + L-alanine [extracellular]
   Genes: BAP2 or AGP1 or BAP3 or GAP1 or TAT2 or PUT4 or DIP5

415. L-alanine transport
   H+ [extracellular] + L-alanine [extracellular] -> H+ [cytoplasm] + L-alanine [cytoplasm]
   Genes: BAP2 or AGP1 or BAP3 or GAP1 or TAT2 or PUT4 or DIP5

416. D-ribulose 5-phosphate,D-glyceraldehyde 3-phosphate pyridoxal 5-phosphate-lyase (No2)
   pmet_r_4212 + 0.0021872 prot_P53824 -> H+ + 3 H2O + L-glutamate + phosphate + pyridoxal 5'-phosphate  (cytoplasm)
   Genes: SNZ2

417. L-glutamine transport
   H+ [vacuole] + L-glutamine [cytoplasm] -> H+ [cytoplasm] + L-glutamine [vacuole]
   Genes: AVT1

418. L-glutamine transport
   L-glutamine [cytoplasm] -> L-glutamine [nucleus]

419. L-glutamine transport (reversible)
   L-glutamine [nucleus] -> L-glutamine [cytoplasm]

420. L-glutamine transport
   L-glutamine [cytoplasm] -> L-glutamine [mitochondrion]
   Note: NOTES: added after Gapfilling (PR #185); seed:rxn08625; unknown transporter

421. L-glutamine transport (reversible)
   L-glutamine [mitochondrion] -> L-glutamine [cytoplasm]
   Note: NOTES: added after Gapfilling (PR #185); seed:rxn08625; unknown transporter

422. L-glutamine transport (reversible)
   H+ [cytoplasm] + L-glutamine [cytoplasm] -> H+ [extracellular] + L-glutamine [extracellular]
   Genes: AGP1 or GNP1 or GAP1 or DIP5

423. L-glutamine transport
   H+ [extracellular] + L-glutamine [extracellular] -> H+ [cytoplasm] + L-glutamine [cytoplasm]
   Genes: AGP1 or GNP1 or GAP1 or DIP5

424. glutaminase (arm)
   H2O + L-glutamine -> pmet_r_0475  (cytoplasm)
   Genes: SNO3 or SNO2

425. glutaminase (No1)
   pmet_r_0475 + 4.4452e-08 prot_P43544 -> ammonium + L-glutamate  (cytoplasm)
   Genes: SNO3

426. glutaminase (No2)
   pmet_r_0475 + 4.4452e-08 prot_P53823 -> ammonium + L-glutamate  (cytoplasm)
   Genes: SNO2

427. Glutamyl-tRNA(Gln) amidotransferase subunit B, mitochondrial (Glu-AdT subunit B) (EC 6.3.5.-) (Cytochrome c oxidase assembly factor PET112) (No1)
   ATP [mitochondrion] + H2O [mitochondrion] + L-glutamyl-tRNA(Gln) [mitochondrion] + L-glutamine [mitochondrion] + 4.3403e-05 prot_P33893 [cytoplasm] -> ADP [mitochondrion] + H+ [mitochondrion] + L-glutamate [mitochondrion] + phosphate [mitochondrion] + Gln-tRNA(Gln) [mitochondrion]
   Genes: PET112

428. D-ribulose 5-phosphate,D-glyceraldehyde 3-phosphate pyridoxal 5-phosphate-lyase (reversible) (No2)
   0.0021872 prot_P53824 + pmet_r_4212_REV -> D-ribulose 5-phosphate + glyceraldehyde 3-phosphate + L-glutamine  (cytoplasm)
   Genes: SNZ2

429. D-ribose 5-phosphate,D-glyceraldehyde 3-phosphate pyridoxal 5-phosphate-lyase (glutamine-hydrolyzing) (No2)
   4.4452e-08 prot_P53823 + pmet_r_4211 -> H+ + 3 H2O + L-glutamate + phosphate + pyridoxal 5'-phosphate  (cytoplasm)
   Genes: SNO2

430. D-ribose 5-phosphate,D-glyceraldehyde 3-phosphate pyridoxal 5-phosphate-lyase (glutamine-hydrolyzing) (reversible) (No2)
   4.4452e-08 prot_P53823 + pmet_r_4211_REV -> glyceraldehyde 3-phosphate + L-glutamine + aldehydo-D-ribose 5-phosphate  (cytoplasm)
   Genes: SNO2

431. Pyridoxine:NADP+ 4-oxidoreductase (reversible) (No1)
   H+ + NADPH + pyridoxal + 2.3641e-06 prot_Q06494 -> NADP(+) + pyridoxine  (cytoplasm)
   Genes: YPR127W

432. NADPH2:quinone oxidoreductase (reversible) (No1)
   NADP(+) + 2 1,4-benzosemiquinone + 6.6613e-05 prot_P38230 -> H+ + NADPH + 2 quinone  (cytoplasm)
   Genes: ZTA1